Chorismate biosynthesis in Bacillus nakamurai

Class: Metabolic intermediate biosynthesis. Proteins placed by automatic annotation (unreviewed entries).

Sub-pathway: chorismate from D-erythrose 4-phosphate and phosphoenolpyruvate
Step 2 of 7: 3-dehydroquinate synthase (EC 4.2.3.4). Genes: aroB (AXI58_11545, A0A150F906)
  7-phospho-2-dehydro-3-deoxy-D-arabino-heptonate = 3-dehydroquinate + phosphate [RHEA:21968]
Step 3 of 7: 3-dehydroquinate dehydratase (EC 4.2.1.10). Genes: aroD (AXI58_08105, A0A150FDU3)
  3-dehydroquinate = 3-dehydroshikimate + H2O [RHEA:21096]
Step 4 of 7: shikimate dehydrogenase (NADP(+)) (EC 1.1.1.25). Genes: aroE (AXI58_16570, A0A150F677)
  shikimate + NADP(+) = 3-dehydroshikimate + NADPH + H(+) [RHEA:17737]
Step 4 of 7: shikimate dehydrogenase (NADP(+)) (EC 1.1.1.25); quinate/shikimate dehydrogenase [NAD(P)(+)] (EC 1.1.1.282); quinate/shikimate dehydrogenase (NAD(+)) (EC 1.1.1.24). Genes: aroE (AXI58_08100, A0A150FBL8)
  shikimate + NADP(+) = 3-dehydroshikimate + NADPH + H(+) [RHEA:17737]
  shikimate + NAD(+) = 3-dehydroshikimate + NADH + H(+) [RHEA:17741]
  L-quinate + NAD(+) = 3-dehydroquinate + NADH + H(+) [RHEA:22364]
Step 5 of 7: shikimate kinase (EC 2.7.1.71). Genes: aroK (AXI58_00110, A0A150FC72)
  shikimate + ATP = 3-phosphoshikimate + ADP + H(+) [RHEA:13121]
Step 6 of 7: 3-phosphoshikimate 1-carboxyvinyltransferase (EC 2.5.1.19). Genes: aroA (AXI58_11595, A0A150F916)
  3-phosphoshikimate + phosphoenolpyruvate = 5-O-(1-carboxyvinyl)-3-phosphoshikimate + phosphate [RHEA:21256]
Step 7 of 7: chorismate synthase (EC 4.2.3.5). Genes: aroC (AXI58_11540, A0A150F8T1)
  5-O-(1-carboxyvinyl)-3-phosphoshikimate = chorismate + phosphate [RHEA:21020]
